Dioxin degradation - Neomicrococcus aestuarii
KEGG pathway nae00621
Organism: Neomicrococcus aestuarii (Prokaryotes > Bacteria > Actinomycetota > Neomicrococcus)
Genes are placed on KEGG's reference pathway by orthology. The organism may not use every step.
Class: Metabolism > Xenobiotics biodegradation and metabolism

Reactions
2-Hydroxy-2,4-pentadienoate => 4-Hydroxy-2-oxopentanoate. 2-Hydroxy-2,4-pentadienoate + H2O <=> 4-Hydroxy-2-oxopentanoate (R02601, EC 4.2.1.80). Catalysed by 2-keto-4-pentenoate hydratase: BHE16_09165.
4-Hydroxy-2-oxopentanoate => Pyruvate + Acetaldehyde. Acetaldehyde + Pyruvate <=> 4-Hydroxy-2-oxopentanoate (R00750, EC 4.1.3.39). Catalysed by 4-hydroxy 2-oxovalerate aldolase: BHE16_09155.
Acetaldehyde => Acetyl-CoA. Acetaldehyde + CoA + NAD+ <=> Acetyl-CoA + NADH + H+ (R00228, EC 1.2.1.10). Catalysed by acetaldehyde dehydrogenase: BHE16_09160.
